Organism: Gossypium hirsutum
Source: MapMan bin assignment (PLAZA 5.0)

Genes assigned to this bin (5):
Gohir.A10G118660, Gohir.A11G044800, Gohir.D09G224100, Gohir.D10G147500, Gohir.D11G048300

MapMan bin: External stimuli response > symbiont > symbiosis signalling pathway > LysM receptor kinase (NFR5/NFP)
Identifier: 26.10.1.2
Parent bin: External stimuli response > symbiont > symbiosis signalling pathway
